Mycolic acid biosynthesis - Streptomyces collinus
KEGG pathway sci00074
Organism: Streptomyces collinus (Prokaryotes > Bacteria > Actinomycetota > Streptomyces)
Genes are placed on KEGG's reference pathway by orthology. The organism may not use every step.
Only part of this genome's gene assignments is listed here.
Class: Metabolism > Lipid metabolism

Mycolic acids are alpha-alkyl, beta-hydroxy long-chain fatty acids, which are essential components of the cell walls of mycobacteria and related bacteria such as Nocardia and Rhodococcus. The structures of mycolic acids are composed of a meromycolic chain and an alpha-branch. Functional groups and carbon chain lengths vary depending on the genus, species and strain levels of bacteria. Corynebacteria also synthesize mycolic acids, called corynomycolic acids, which are shorter and less modified than mycobacterial mycolic acids. In mycobacteria, the biosynthetic pathway starts with de novo synthesis and elongation of fatty acids by FAS I and FAS II, respectively. FAS II products undergo further elongation, desaturation and modification to produce meromycolic acids, while carboxylation of very-long-chain acyl-CoA further elongated by FAS I yields carboxyacyl-CoA (alpha-branch). Mycolic beta-ketoester formed by condensation of the activated meromycolic chain and the carboxylated acyl chain, upon reduction, leads to the mature mycolate, TMM (trehalose monomycolate). Mycolyltransferase (Ag85) then catalyzes the transfer of a mycolate from TMM to the cell wall arabinogalactan and to other TMMs to form mAGP and TDM (trehalose dimycolate), respectively.

## Reactions
- Acetyl-CoA => Malonyl-CoA. ATP + Acetyl-CoA + HCO3- <=> ADP + Orthophosphate + Malonyl-CoA (R00742, EC 6.4.1.2). Catalysed by acetyl-CoA/propionyl-CoA/long-chain acyl-CoA carboxylase, biotin carboxylase, biotin carboxyl carrier protein: B446_23085.
- Malonyl-CoA + Acyl-carrier protein => Malonyl-[acyl-carrier protein]. Malonyl-CoA + Acyl-carrier protein <=> CoA + Malonyl-[acyl-carrier protein] (R01626, EC 2.3.1.39). Catalysed by [acyl-carrier-protein] S-malonyltransferase: kirCII (B446_01635), B446_12460, kirCII (B446_33655).
- Long-chain trans-2-enoyl-[acyl-carrier protein] => Long-chain acyl-[acyl-carrier protein]. Long-chain acyl-[acyl-carrier protein] + NAD+ <=> Long-chain trans-2-enoyl-[acyl-carrier protein] + NADH + H+ (R13261, EC 1.3.1.118). Catalysed by meromycolic acid enoyl-[acyl-carrier protein] reductase: B446_09395, B446_27900.
- Very-long-chain trans-2-enoyl-[acyl-carrier protein] => Very-long-chain acyl-[acyl-carrier protein]. Very-long-chain acyl-[acyl-carrier protein] + NAD+ <=> Very-long-chain trans-2-enoyl-[acyl-carrier protein] + NADH + H+ (R13265, EC 1.3.1.118). Catalysed by meromycolic acid enoyl-[acyl-carrier protein] reductase: B446_09395, B446_27900.
- Ultra-long-chain mono-unsaturated trans-2-enoyl-[acyl-carrier protein] => Ultra-long-chain mono-unsaturated acyl-[acyl-carrier protein]. Ultra-long-chain mono-unsaturated acyl-[acyl-carrier protein] + NAD+ <=> Ultra-long-chain mono-unsaturated trans-2-enoyl-[acyl-carrier protein] + NADH + H+ (R13269, EC 1.3.1.118). Catalysed by meromycolic acid enoyl-[acyl-carrier protein] reductase: B446_09395, B446_27900.
- Ultra-long-chain di-unsaturated trans-2-enoyl-[acyl-carrier protein] => Ultra-long-chain di-unsaturated acyl-[acyl-carrier protein]. Ultra-long-chain di-unsaturated acyl-[acyl-carrier protein] + NAD+ <=> Ultra-long-chain di-unsaturated trans-2-enoyl-[acyl-carrier protein] + NADH + H+ (R13273, EC 1.3.1.118). Catalysed by meromycolic acid enoyl-[acyl-carrier protein] reductase: B446_09395, B446_27900.
- Very-long-chain acyl-CoA => Very-long-chain alpha-carboxyacyl-CoA. ATP + Very-long-chain acyl-CoA + HCO3- <=> ADP + Orthophosphate + Very-long-chain alpha-carboxyacyl-CoA (R13256, EC 6.4.1.-). Catalysed by acetyl-CoA/propionyl-CoA/long-chain acyl-CoA carboxylase, biotin carboxylase, biotin carboxyl carrier protein: B446_23085; propionyl-CoA/long-chain acyl-CoA carboxylase carboxyl transferase subunit: B446_23110; acyl-CoA carboxylase epsilon subunit: B446_23105.
- Apo-[acyl-carrier protein] => Acyl-carrier protein. CoA + Apo-[acyl-carrier protein] <=> Adenosine 3',5'-bisphosphate + Acyl-carrier protein (R01625, EC 2.7.8.7). Catalysed by holo-[acyl-carrier protein] synthase: acpS (B446_22240); enterobactin synthetase component D / holo-[acyl-carrier protein] synthase: kirP (B446_01700), B446_30475, kirP (B446_33590).

## Other genes on the map
- B446_30650: acyl-ACP desaturase [K03921; EC 1.14.19.2, 1.14.19.11, 1.14.19.26]
